Organism: Grallaria varia. Proteins placed by automatic annotation (unreviewed entries).

Member: phosphatidylinositol-4,5-bisphosphate 3-kinase (EC 2.7.1.153); phosphatidylinositol 3-kinase (EC 2.7.1.137). Genes: Pik3cd (GRAVAR_R04723, A0A7K8ZWT8)
  a 1,2-diacyl-sn-glycero-3-phospho-(1D-myo-inositol-4,5-bisphosphate) + ATP = a 1,2-diacyl-sn-glycero-3-phospho-(1D-myo-inositol-3,4,5-trisphosphate) + ADP + H(+) [RHEA:21292]
  a 1,2-diacyl-sn-glycero-3-phospho-(1D-myo-inositol) + ATP = a 1,2-diacyl-sn-glycero-3-phospho-(1D-myo-inositol-3-phosphate) + ADP + H(+) [RHEA:12709]
  1-octadecanoyl-2-(5Z,8Z,11Z,14Z)-eicosatetraenoyl-sn-glycero-3-phospho-1D-myo-inositol 4,5-bisphosphate + ATP = 1-octadecanoyl-2-(5Z,8Z,11Z,14Z-eicosatetraenoyl)-sn-glycero-3-phospho-(1D-myo-inositol 3,4,5-triphosphate) + ADP + H(+) [RHEA:43396]
Member: phosphatidylinositol-4,5-bisphosphate 3-kinase (EC 2.7.1.153); non-specific serine/threonine protein kinase (EC 2.7.11.1); phosphatidylinositol 3-kinase (EC 2.7.1.137); phosphatidylinositol-4-phosphate 3-kinase (EC 2.7.1.154). Genes: Pik3cg (GRAVAR_R13959, A0A7K9A2G1)
  a 1,2-diacyl-sn-glycero-3-phospho-(1D-myo-inositol-4,5-bisphosphate) + ATP = a 1,2-diacyl-sn-glycero-3-phospho-(1D-myo-inositol-3,4,5-trisphosphate) + ADP + H(+) [RHEA:21292]
  L-seryl-[protein] + ATP = O-phospho-L-seryl-[protein] + ADP + H(+) [RHEA:17989]
  a 1,2-diacyl-sn-glycero-3-phospho-(1D-myo-inositol) + ATP = a 1,2-diacyl-sn-glycero-3-phospho-(1D-myo-inositol-3-phosphate) + ADP + H(+) [RHEA:12709]
  a 1,2-diacyl-sn-glycero-3-phospho-(1D-myo-inositol 4-phosphate) + ATP = a 1,2-diacyl-sn-glycero-3-phospho-(1D-myo-inositol-3,4-bisphosphate) + ADP + H(+) [RHEA:18373]

Pathway: phosphatidylinositol phosphate biosynthesis (phospholipid metabolism) in Grallaria varia.
